A KEGG organism pathway
Organism: Wenzhouxiangella sp. AB-CW3 (Prokaryotes > Bacteria > other Gammaproteobacteria > Wenzhouxiangella)
The steps and any description are KEGG's general ones. This genome's genes are matched to them by orthology.

Reactions
- 1D-myo-Inositol 3-phosphate => myo-Inositol. 1D-myo-Inositol 3-phosphate + H2O <=> myo-Inositol + Orthophosphate (R01187, EC 3.1.3.25). Catalysed by myo-inositol-1(or 4)-monophosphatase: IC757_11615.
- Inositol 1-phosphate => myo-Inositol. Inositol 1-phosphate + H2O <=> myo-Inositol + Orthophosphate (R01185, EC 3.1.3.25). Catalysed by myo-inositol-1(or 4)-monophosphatase: IC757_11615.
- Glycerone phosphate => D-Glyceraldehyde 3-phosphate. D-Glyceraldehyde 3-phosphate <=> Glycerone phosphate (R01015, EC 5.3.1.1). Catalysed by triosephosphate isomerase (TIM): IC757_13855.
- myo-Inositol 4-phosphate => myo-Inositol. myo-Inositol 4-phosphate + H2O <=> myo-Inositol + Orthophosphate (R01186, EC 3.1.3.25). Catalysed by myo-inositol-1(or 4)-monophosphatase: IC757_11615.

This pathway is Inositol phosphate metabolism - Wenzhouxiangella sp. AB-CW3.
KEGG pathway wez00562
Class: Metabolism > Carbohydrate metabolism
